Organism: Desulforamulus profundi. Proteins placed by automatic annotation (unreviewed entries).

Member: beta-ketoacyl-[acyl-carrier-protein] synthase III (EC 2.3.1.180); branched-chain beta-ketoacyl-[acyl-carrier-protein] synthase (EC 2.3.1.300). Genes: fabH (P378_18500, A0A2C6MC05)
  malonyl-[ACP] + acetyl-CoA + H(+) = 3-oxobutanoyl-[ACP] + CO2 + CoA [RHEA:12080]
  2-methylpropanoyl-CoA + malonyl-[ACP] + H(+) = 4-methyl-3-oxopentanoyl-[ACP] + CO2 + CoA [RHEA:42268]
  3-methylbutanoyl-CoA + malonyl-[ACP] + H(+) = 5-methyl-3-oxohexanoyl-[ACP] + CO2 + CoA [RHEA:42272]
  (2S)-2-methylbutanoyl-CoA + malonyl-[ACP] + H(+) = (4S)-4-methyl-3-oxohexanoyl-[ACP] + CO2 + CoA [RHEA:42276]
Member: 3-oxoacyl-[acyl-carrier-protein] reductase (EC 1.1.1.100). Genes: P378_18520 (A0A2C6M7M5)
  a (3R)-hydroxyacyl-[ACP] + NADP(+) = a 3-oxoacyl-[ACP] + NADPH + H(+) [RHEA:17397]
Member: beta-ketoacyl-[acyl-carrier-protein] synthase I (EC 2.3.1.41); beta-ketoacyl-[acyl-carrier-protein] synthase II (EC 2.3.1.179). Genes: P378_18530 (A0A2C6L1J6)
  a fatty acyl-[ACP] + malonyl-[ACP] + H(+) = a 3-oxoacyl-[ACP] + holo-[ACP] + CO2 [RHEA:22836]
  (9Z)-hexadecenoyl-[ACP] + malonyl-[ACP] + H(+) = 3-oxo-(11Z)-octadecenoyl-[ACP] + holo-[ACP] + CO2 [RHEA:55040]
Other members. Genes: P378_19290 (A0A2C6LG73), acpP (P378_18525, A0A2C6LGC1)

Pathway: fatty acid biosynthesis (lipid metabolism) in Desulforamulus profundi.
